Organism: Sporosarcina newyorkensis. Proteins placed by automatic annotation (unreviewed entries).

Sub-pathway: L-histidine from 5-phospho-alpha-D-ribose 1-diphosphate
Step 1 of 9: ATP phosphoribosyltransferase (EC 2.4.2.17). Genes: hisG (SAMN04244570_2897, A0A1T4YKB8)
  1-(5-phospho-beta-D-ribosyl)-ATP + diphosphate = 5-phospho-alpha-D-ribose 1-diphosphate + ATP [RHEA:18473]
Step 3 of 9: phosphoribosyl-AMP cyclohydrolase (EC 3.5.4.19); phosphoribosyl-ATP diphosphatase (EC 3.6.1.31). Genes: hisI (SAMN04244570_2892, A0A1T4YLV9)
  1-(5-phospho-beta-D-ribosyl)-5'-AMP + H2O = 1-(5-phospho-beta-D-ribosyl)-5-[(5-phospho-beta-D-ribosylamino)methylideneamino]imidazole-4-carboxamide [RHEA:20049]
  1-(5-phospho-beta-D-ribosyl)-ATP + H2O = 1-(5-phospho-beta-D-ribosyl)-5'-AMP + diphosphate + H(+) [RHEA:22828]
Step 4 of 9: 1-(5-phosphoribosyl)-5-[(5-phosphoribosylamino)methylideneamino]imidazole-4-carboxamide isomerase (EC 5.3.1.16). Genes: hisA (SAMN04244570_2894, A0A1T4YL43)
  1-(5-phospho-beta-D-ribosyl)-5-[(5-phospho-beta-D-ribosylamino)methylideneamino]imidazole-4-carboxamide = 5-[(5-phospho-1-deoxy-D-ribulos-1-ylimino)methylamino]-1-(5-phospho-beta-D-ribosyl)imidazole-4-carboxamide [RHEA:15469]
Step 5 of 9: imidazole glycerol-phosphate synthase (EC 4.3.2.10). Genes: hisF (SAMN04244570_2893, A0A1T4YK84)
  5-[(5-phospho-1-deoxy-D-ribulos-1-ylimino)methylamino]-1-(5-phospho-beta-D-ribosyl)imidazole-4-carboxamide + L-glutamine = D-erythro-1-(imidazol-4-yl)glycerol 3-phosphate + 5-amino-1-(5-phospho-beta-D-ribosyl)imidazole-4-carboxamide + L-glutamate + H(+) [RHEA:24793]
Step 6 of 9: imidazoleglycerol-phosphate dehydratase (EC 4.2.1.19). Genes: hisB (SAMN04244570_2895, A0A1T4YKP2)
  D-erythro-1-(imidazol-4-yl)glycerol 3-phosphate = 3-(imidazol-4-yl)-2-oxopropyl phosphate + H2O [RHEA:11040]
Step 7 of 9: histidinol-phosphate transaminase (EC 2.6.1.9). Genes: hisC (SAMN04244570_0514, A0A1T4XCP1), hisC (SAMN04244570_2891, A0A1T4YKP3), hisC (SAMN04244570_0301, A0A1T4Z0J1)
  L-histidinol phosphate + 2-oxoglutarate = 3-(imidazol-4-yl)-2-oxopropyl phosphate + L-glutamate [RHEA:23744]
Step 8 of 9: histidinol-phosphatase (EC 3.1.3.15). Genes: SAMN04244570_2899 (A0A1T4YKF8)
  L-histidinol phosphate + H2O = L-histidinol + phosphate [RHEA:14465]
Step 9 of 9: histidinol dehydrogenase (EC 1.1.1.23). Genes: hisD (SAMN04244570_2896, A0A1T4YKH0)
  L-histidinol + 2 NAD(+) + H2O = L-histidine + 2 NADH + 3 H(+) [RHEA:20641]

Not placed at a step:
Other members. Genes: hisZ (SAMN04244570_2898, A0A1T4YK93)

Pathway: L-histidine biosynthesis (amino-acid biosynthesis) in Sporosarcina newyorkensis.
